Pathway: Carbon fixation pathways in prokaryotes - Arsenicicoccus sp. oral taxon 190
KEGG pathway ars00720
Organism: Arsenicicoccus sp. oral taxon 190 (Prokaryotes > Bacteria > Actinomycetota > Arsenicicoccus)
Genes are placed on KEGG's reference pathway by orthology. The organism may not use every step.
Class: Metabolism > Energy metabolism

Carbon fixation is an important pathway for autotrophs living in various environments. Plants and cyanobacteria fix CO2 as organic compounds using solar energy mainly by the reductive pentose phosphate cycle (also called Calvin cycle, Calvin-Benson cycle, or Calvin-Benson-Bassham cycle). There are, at least, five additional carbon fixation pathways known to exist in autotrophic bacteria and archaea, which differ in reducing compounds, energy source, and oxygen sensitivity of enzymes. (i) The reductive citric acid cycle (Arnon-Buchanan cycle) is found in microaerophiles and anaerobes, such as green sulfur bacteria. In one complete turn of this cycle, four molecules of CO2 are fixed by the enzymes that are sensitive to oxygen, resulting in the production of one molecule of oxaloacetate, which is itself an intermediate of the cycle. (ii) The reductive acetyl-CoA pathway (Wood-Ljungdahl pathway) is found in strictly anaerobic bacteria and archaea (Proteobacteria, Planctomycetes, Spirochaetes, and Euryarchaeota), some of which are methane-forming. A bifunctional enzyme, carbon monoxide dehydrogenase/acetyl-CoA synthase, catalyzes the reactions from CO2 to CO and from CO2 to a methyl group, and then to generate acetyl-CoA. (iii) The 3-hydroxypropionate bicycle is found in some green non-sulphur bacteria of the family Chloroflexaceae. In one complete turn of this bicycle, three molecules of bicarbonate are converted into one molecule of pyruvate. In addition, this bicycle provides the secondary benefit of useful intermediates for biosynthesis: acetyl-CoA, glyoxylate, and succinyl-CoA. (iv) The hydroxypropionate-hydroxybutyrate cycle is found in aerobic Crenarchaeota, Acidianus, Metallosphaera, and Sulfolobales. Some of the intermediates and the carboxylation reactions are the same as in the 3-hydroxypropionate bicycle. One complete turn of this cycle generates two molecules of acetyl-CoA, one of which is reutilized in the the cycle and the other is removed for cell material biosynthesis. (v) The dicarboxylate-hydroxybutyrate cycle was named after its intermediates: succinate (a kind of dicarboxylate) and hydroxybutyrate. This cycle has been found only in Ignicoccus hospitals, a strictly anaerobic hyperthermophilic archaea. Recent genome study suggests that this cycle may exist in Desulfurococcales (to which Ignicoccus belongs) and Thermoproteales (a taxon close to the origin of archaea). The first half of the cycle, from acetyl-CoA to succinate-CoA, corresponds to the reductive citric acid cycle and the latter half of the cycle, from succinate-CoA to two molecules of acetyl-CoA, corresponds to the hydroxypropionate-hydroxybutyrate cycle.

## Phosphate acetyltransferase-acetate kinase pathway, acetyl-CoA => acetate (module M00579, complete in this genome)
Step 1: Acetyl-CoA <=> Acetyl phosphate. Acetyl-CoA + Orthophosphate <=> CoA + Acetyl phosphate (R00230, EC 2.3.1.8). Catalysed by phosphate acetyltransferase: ADJ73_12845.
Step 2: Acetyl phosphate <=> Acetate. ATP + Acetate <=> ADP + Acetyl phosphate (R00315, EC 2.7.2.1). Catalysed by acetate kinase: ADJ73_12850.

## Reductive citrate cycle (Arnon-Buchanan cycle) (module M00173, partly present)
Step 1: Acetyl-CoA => Pyruvate. 2 Reduced ferredoxin + Acetyl-CoA + CO2 + 2 H+ <=> 2 Oxidized ferredoxin + Pyruvate + CoA (R01196, EC 1.2.7.11). Catalysed by 2-oxoglutarate/2-oxoacid ferredoxin oxidoreductase subunit beta: ADJ73_07930.
Step 2: Pyruvate => Phosphoenolpyruvate. ATP + Pyruvate + Orthophosphate <=> AMP + Phosphoenolpyruvate + Diphosphate (R00206, EC 2.7.9.1). Catalysed by pyruvate, orthophosphate dikinase: ADJ73_13330.
Step 3: Phosphoenolpyruvate => Oxaloacetate. Reaction R00345. No gene is listed for this step.
  Alternative to steps 2-3: Pyruvate => Oxaloacetate. ATP + Pyruvate + HCO3- <=> ADP + Orthophosphate + Oxaloacetate (R00344, EC 6.4.1.1). Catalysed by pyruvate carboxylase: ADJ73_09290.
Step 4: Oxaloacetate => (S)-Malate. (S)-Malate + NAD+ <=> Oxaloacetate + NADH + H+ (R00342, EC 1.1.1.37). Catalysed by malate dehydrogenase: ADJ73_16370.
Step 5: (S)-Malate <=> Fumarate. (S)-Malate <=> Fumarate + H2O (R01082, EC 4.2.1.2). Catalysed by fumarate hydratase, class I: ADJ73_08305; fumarate hydratase, class II: fumC (ADJ73_12170).
Step 6: Fumarate <=> Succinate. Quinone + Succinate <=> Hydroquinone + Fumarate (R02164, EC 1.3.5.1). Catalysed by succinate dehydrogenase flavoprotein subunit: sdhA (ADJ73_00675); succinate dehydrogenase iron-sulfur subunit: ADJ73_00670; succinate dehydrogenase cytochrome b subunit: ADJ73_00680.
Step 7: Succinate => Succinyl-CoA. ATP + Succinate + CoA <=> ADP + Orthophosphate + Succinyl-CoA (R00405, EC 6.2.1.5). Catalysed by succinyl-CoA synthetase alpha subunit: ADJ73_16415; succinyl-CoA synthetase beta subunit: ADJ73_16420.
Step 8: Succinyl-CoA => 2-Oxoglutarate. 2 Reduced ferredoxin + Succinyl-CoA + CO2 + 2 H+ <=> 2 Oxidized ferredoxin + 2-Oxoglutarate + CoA (R01197, EC 1.2.7.11, 1.2.7.3). Catalysed by 2-oxoglutarate/2-oxoacid ferredoxin oxidoreductase subunit beta: ADJ73_07930.
Step 9: 2-Oxoglutarate => Isocitrate. Isocitrate + NADP+ <=> 2-Oxoglutarate + CO2 + NADPH + H+ (R00267, EC 1.1.1.42). Catalysed by isocitrate dehydrogenase: ADJ73_16335.
Step 10: Isocitrate => cis-Aconitate. Isocitrate <=> cis-Aconitate + H2O (R01900, EC 4.2.1.3). Catalysed by aconitate hydratase A / 2-methylisocitrate dehydratase: acnA (ADJ73_13255).
Step 11: cis-Aconitate => Citrate. Citrate <=> cis-Aconitate + H2O (R01325, EC 4.2.1.3). Catalysed by aconitate hydratase A / 2-methylisocitrate dehydratase: acnA.
Step 12: Citrate => (3S)-Citryl-CoA. Reaction R01322. No gene is listed for this step.
Step 13: (3S)-Citryl-CoA => Oxaloacetate + Acetyl-CoA. Reaction R00354. No gene is listed for this step.

## Further reactions
  (S)-Methylmalonyl-CoA => (R)-Methylmalonyl-CoA. (R)-Methylmalonyl-CoA <=> (S)-Methylmalonyl-CoA (R02765, EC 5.1.99.1). Catalysed by methylmalonyl-CoA/ethylmalonyl-CoA epimerase: ADJ73_15640.
  (R)-Methylmalonyl-CoA <=> Succinyl-CoA (R00833, EC 5.4.99.2). Catalysed by methylmalonyl-CoA mutase, N-terminal domain: ADJ73_16275.
  L-Malyl-CoA <=> Acetyl-CoA + Glyoxylate (R00473, EC 4.1.3.24). Catalysed by malyl-CoA/(S)-citramalyl-CoA lyase: ADJ73_02415.
  Propanoyl-CoA => L-erythro-3-Methylmalyl-CoA. Propanoyl-CoA + Glyoxylate <=> L-erythro-3-Methylmalyl-CoA (R00934, EC 4.1.3.24). Catalysed by malyl-CoA/(S)-citramalyl-CoA lyase: ADJ73_02415.
  L-erythro-3-Methylmalyl-CoA => 2-Methylfumaryl-CoA. L-erythro-3-Methylmalyl-CoA <=> 2-Methylfumaryl-CoA + H2O (R05076, EC 4.2.1.148). Catalysed by 2-methylfumaryl-CoA hydratase: ADJ73_08750.
  (3S)-Citramalyl-CoA <=> Acetyl-CoA + Pyruvate (R00237, EC 4.1.3.25). Catalysed by malyl-CoA/(S)-citramalyl-CoA lyase: ADJ73_02415.
  Acetoacetyl-CoA => Acetyl-CoA. 2 Acetyl-CoA <=> CoA + Acetoacetyl-CoA (R00238, EC 2.3.1.9). Catalysed by acetyl-CoA C-acetyltransferase: ADJ73_00440, ADJ73_02175, ADJ73_15635.
  Formate + Tetrahydrofolate => 10-Formyltetrahydrofolate. Tetrahydrofolate + Formate + ATP <=> ADP + Orthophosphate + 10-Formyltetrahydrofolate (R00943, EC 6.3.4.3). Catalysed by formate--tetrahydrofolate ligase: ADJ73_11515.
  10-Formyltetrahydrofolate => 5,10-Methenyltetrahydrofolate. 5,10-Methenyltetrahydrofolate + H2O <=> 10-Formyltetrahydrofolate + H+ (R01655, EC 3.5.4.9). Catalysed by methylenetetrahydrofolate dehydrogenase (NADP+) / methenyltetrahydrofolate cyclohydrolase: ADJ73_16385.
  5,10-Methenyltetrahydrofolate => 5,10-Methylenetetrahydrofolate. 5,10-Methylenetetrahydrofolate + NADP+ <=> 5,10-Methenyltetrahydrofolate + NADPH (R01220, EC 1.5.1.5). Catalysed by methylenetetrahydrofolate dehydrogenase (NADP+) / methenyltetrahydrofolate cyclohydrolase: ADJ73_16385.
  5,10-Methylenetetrahydrofolate => 5-Methyltetrahydrofolate. 5-Methyltetrahydrofolate + NAD+ <=> 5,10-Methylenetetrahydrofolate + NADH + H+ (R07168, EC 1.5.1.54). Catalysed by methylenetetrahydrofolate reductase (NADH): ADJ73_13480.
  Acetate => Acetyl-CoA. ATP + Acetate + CoA <=> AMP + Diphosphate + Acetyl-CoA (R00235, EC 6.2.1.1). Catalysed by acetyl-CoA synthetase: ADJ73_02485, ADJ73_15180.

## Modules complete in this genome
  Phosphate acetyltransferase-acetate kinase pathway, acetyl-CoA => acetate (M00579)
